EMBL GEMs Nitrosococcus halophilus Nc 4: Tyrosine metabolism
Organism: Nitrosococcus halophilus Nc 4
4 reactions and 3 genes.
The model file names no subsystems; reactions are grouped by the subsystem or pathway that their identifiers have in BiGG, VMH, KEGG or MetaCyc, so a group may be only a fragment of its pathway.

1. 4 Hydroxyphenylpyruvateoxygen oxidoreductase (34HPPOR), EC 1.13.11.27
   3-(4-Hydroxyphenyl)pyruvate + O2 → CO2 + Homogentisate  (cytosol)
   Genes: WP_013032270.1

2. Homogentisateoxygen 1 2 oxidoreductase  decyclizing (HGNTOR), EC 1.13.11.5
   O2 + Homogentisate → H+ + 4 Maleylacetoacetate  (cytosol)
   Genes: WP_013032271.1

3. Maleylacetoacetate isomerase (MACACI), EC 5.2.1.2
   4 Maleylacetoacetate → 4 Fumarylacetoacetate  (cytosol)
   Genes: WP_013032273.1

4. Fumarylacetoacetase (FUMAC), EC 3.7.1.2
   H2O + 4 Fumarylacetoacetate → Acetoacetate + Fumarate + H+  (cytosol)

Genes: WP_013032270.1, WP_013032271.1, WP_013032273.1